HEXB: predicted functional interactions
Reactome functional interaction network. Organism: Homo sapiens.

- HEXB has a predicted functional interaction (classifier score) with ALDH1B1 (0.91), EZR (0.91).